Gut microbiome atlas model msp_0394: Sulfur metabolism
Organism: unclassified Parabacteroides (metagenomic species pangenome msp_0394)
5 reactions.
The model file names no subsystems; reactions are grouped by the subsystem or pathway that their identifiers have in BiGG, VMH, KEGG or MetaCyc, so a group may be only a fragment of its pathway.

1. 3'-Phospho-5'-adenylyl sulfate 3'(2')-phosphohydrolase (rxn00360), EC 3.1.3.7
   H2O + 3-phosphoadenylylsulfate -> Phosphate + H+ + APS  (cytosol)

2. Sulfur:oxygen oxidoreductase (rxn00565), EC 1.13.11.18
   H2O + O2 + S -> H+ + Sulfite  (cytosol)

3. hydrogen-sulfide:NADP+ oxidoreductase (rxn00623), EC 1.8.1.2, 1.8.2.2
   3 NADPH + 4 H+ + Sulfite -> 3 H2O + 3 NADP + H2S  (cytosol)

4. thiosulfate:cyanide sulfurtranserase (rxn01416), EC 2.8.1.1
   Sulfite + Thiocyanate -> HCN + H2S2O3  (cytosol)

5. thiosulfate:6-decylubiquinone oxidoreductase (rxn04961), EC 1.8.5.2
   2 H+ + 2 H2S2O3 + Decylubiquinone <-> Tetrathionate + Decylubiquinol  (cytosol)